# Photosynthesis > photophosphorylation > chlororespiration > NADH dehydrogenase-like (NDH) complex > assembly and stabilization > protein factor CRR6

Organism: Arabidopsis thaliana
Source: MapMan bin assignment (Mercator4 X4, Ensembl Plants 39)

Genes assigned to this bin (1):
- CRR6 (chlororespiratory reduction 6)

Identifier: 1.1.8.1.6.5
Parent bin: Photosynthesis > photophosphorylation > chlororespiration > NADH dehydrogenase-like (NDH) complex > assembly and stabilization
